Adenosylcobalamin biosynthesis in Nocardioides silvaticus

Class: Cofactor biosynthesis. Proteins placed by automatic annotation (unreviewed entries).

Sub-pathway: adenosylcobalamin from cob(II)yrinate a,c-diamide
Step 2 of 7: corrinoid adenosyltransferase (EC 2.5.1.17). Genes: DJ010_00045 (A0A316THS7)
  2 cob(II)alamin + reduced [electron-transfer flavoprotein] + 2 ATP = 2 adenosylcob(III)alamin + 2 triphosphate + oxidized [electron-transfer flavoprotein] + 3 H(+) [RHEA:28671]
  2 cob(II)yrinate a,c diamide + reduced [electron-transfer flavoprotein] + 2 ATP = 2 adenosylcob(III)yrinate a,c-diamide + 2 triphosphate + oxidized [electron-transfer flavoprotein] + 3 H(+) [RHEA:11528]
Step 5 of 7: adenosylcobinamide-phosphate guanylyltransferase (EC 2.7.7.62); adenosylcobinamide kinase (EC 2.7.1.156). Genes: DJ010_20605 (A0A316TDA6)
  adenosylcob(III)inamide phosphate + GTP + H(+) = adenosylcob(III)inamide-GDP + diphosphate [RHEA:22712]
  adenosylcob(III)inamide + ATP = adenosylcob(III)inamide phosphate + ADP + H(+) [RHEA:15769]
  adenosylcob(III)inamide + GTP = adenosylcob(III)inamide phosphate + GDP + H(+) [RHEA:15765]
Step 7 of 7: adenosylcobinamide-GDP ribazoletransferase (EC 2.7.8.26). Genes: cobS (DJ010_20595, A0A316T9S9)
  alpha-ribazole 5'-phosphate + adenosylcob(III)inamide-GDP = adenosylcob(III)alamin 5'-phosphate + GMP + H(+) [RHEA:23560]
  alpha-ribazole + adenosylcob(III)inamide-GDP = adenosylcob(III)alamin + GMP + H(+) [RHEA:16049]

Not placed at a step:
Other members. Genes: cobQ (DJ010_20700, A0A316TMR5)
